L-cysteine biosynthesis in Aspergillus coremiiformis

Class: Amino-acid biosynthesis. Proteins placed by automatic annotation (unreviewed entries).

Sub-pathway: L-cysteine from L-homocysteine and L-serine
Step 1 of 2: cystathionine beta-synthase (EC 4.2.1.22). Genes: BDV28DRAFT_144408 (A0A5N6YSG3)
  L-homocysteine + L-serine = L,L-cystathionine + H2O [RHEA:10112]
